MapMan bin: Vesicle trafficking > post-Golgi trafficking > clathrin coated vesicle (CCV) machinery > CCV accessory factor activities > clathrin assembly protein (AP180)
Species: Carica papaya
Database: MapMan bin assignment (PLAZA 5.0)
Identifier: 22.3.1.8.1
Parent bin: Vesicle trafficking > post-Golgi trafficking > clathrin coated vesicle (CCV) machinery > CCV accessory factor activities

Genes assigned to this bin (1):
- Cpa.g.sc132.22
